MapMan bin: Coenzyme metabolism > iron-sulfur cluster assembly machinery > mitochondrial ISC system
Species: Oryza sativa Japonica Group
Database: MapMan bin assignment (MapMan store resource 541)
Identifier: 7.11.2
Parent bin: Coenzyme metabolism > iron-sulfur cluster assembly machinery
Child terms with annotated genes: Coenzyme metabolism > iron-sulfur cluster assembly machinery > mitochondrial ISC system > assembly phase (13); Coenzyme metabolism > iron-sulfur cluster assembly machinery > mitochondrial ISC system > transfer phase (9); Coenzyme metabolism > iron-sulfur cluster assembly machinery > mitochondrial ISC system > export machinery (2)

Coenzyme metabolism > iron-sulfur cluster assembly machinery > mitochondrial ISC system > assembly phase (13):
LOC4346775 LOC4339646 LOC4327858 LOC_Os03g15200 LOC4345028 LOC4327058 LOC4329009 LOC4348587 LOC4342226 LOC4327794 LOC4327130 LOC4341063 LOC4347157

Coenzyme metabolism > iron-sulfur cluster assembly machinery > mitochondrial ISC system > transfer phase (9):
LOC4330888, LOC4331379, LOC9270165, LOC4337851, LOC4352172, LOC4340033, LOC4352230, LOC9272545, LOC4345405

Coenzyme metabolism > iron-sulfur cluster assembly machinery > mitochondrial ISC system > export machinery (2):
LOC4339984, LOC9270137
